Adenosylcobalamin biosynthesis in Peptoanaerobacter stomatis

Class: Cofactor biosynthesis. Proteins placed by automatic annotation (unreviewed entries).

Sub-pathway: cob(II)yrinate a,c-diamide from sirohydrochlorin (anaerobic route)
Step 6 of 10: cobalt-precorrin-5B (C(1))-methyltransferase (EC 2.1.1.195). Genes: cbiD (HMPREF1143_1574, J4W0V8)
  Co-precorrin-5B + S-adenosyl-L-methionine = Co-precorrin-6A + S-adenosyl-L-homocysteine [RHEA:26285]
Step 10 of 10: cobyrinate a,c-diamide synthase (glutamine-hydrolyzing) (EC 6.3.5.11). Genes: cbiA (HMPREF1143_0525, J4W377)
  cob(II)yrinate + 2 L-glutamine + 2 ATP + 2 H2O = cob(II)yrinate a,c diamide + 2 L-glutamate + 2 ADP + 2 phosphate + 2 H(+) [RHEA:26289]

Sub-pathway: adenosylcobalamin from cob(II)yrinate a,c-diamide
Step 5 of 7: adenosylcobinamide-phosphate guanylyltransferase (EC 2.7.7.62); adenosylcobinamide kinase (EC 2.7.1.156). Genes: HMPREF1143_1096 (J5UN87)
  adenosylcob(III)inamide phosphate + GTP + H(+) = adenosylcob(III)inamide-GDP + diphosphate [RHEA:22712]
  adenosylcob(III)inamide + GTP = adenosylcob(III)inamide phosphate + GDP + H(+) [RHEA:15765]
  adenosylcob(III)inamide + ATP = adenosylcob(III)inamide phosphate + ADP + H(+) [RHEA:15769]
Step 7 of 7: adenosylcobinamide-GDP ribazoletransferase (EC 2.7.8.26). Genes: cobS (HMPREF1143_1094, J6HNH4)
  alpha-ribazole 5'-phosphate + adenosylcob(III)inamide-GDP = adenosylcob(III)alamin 5'-phosphate + GMP + H(+) [RHEA:23560]
  alpha-ribazole + adenosylcob(III)inamide-GDP = adenosylcob(III)alamin + GMP + H(+) [RHEA:16049]

Not placed at a step:
Other members. Genes: cobM (HMPREF1143_2148, J4WD28), cbiC (HMPREF1143_1575, J5U5D6), cobI (HMPREF1143_2149, J5UME2), cobD (HMPREF1143_2076, J5WPR3), cobQ (HMPREF1143_0181, J6H9D9), cobK (HMPREF1143_0743, J6HAC1), cbiT (HMPREF1143_2150, J6HEY8), cobJ (HMPREF1143_0744, J6HHE8), cbiE (HMPREF1143_0760, J6HHQ5)
